Lacto-N-neotetraose biosynthesis in Massilia glaciei

Class: Glycan metabolism. Proteins placed by automatic annotation (unreviewed entries).

Other members. Genes: C7C56_023270 (A0A2U2HEL3)
